Organism: Mus musculus (translated from human by orthology)
Modification: sumoylation

Substrates and sites (the sources may list a subunit or partner of the modifying enzyme):
- Zeb2: Lys391 [SIGNOR; PMID 16061479]; Lys866 [SIGNOR; PMID 16061479]

Enzyme: Cbx4
Protein name: E3 SUMO-protein ligase CBX4